Glutathione metabolism - Sulfurihydrogenibium azorense
KEGG pathway saf00480
Organism: Sulfurihydrogenibium azorense (Prokaryotes > Bacteria > Aquificota > Sulfurihydrogenibium)
The steps and any description are KEGG's general ones. This genome's genes are matched to them by orthology.
Class: Metabolism > Metabolism of other amino acids

[Reactions]
  Cys-Gly => Glycine + L-Cysteine. Cys-Gly + H2O <=> L-Cysteine + Glycine (R00899, EC 3.4.11.1). Catalysed by leucyl aminopeptidase: SULAZ_1415.
  R-S-Cysteinylglycine => S-Substituted L-cysteine + Glycine. R-S-Cysteinylglycine + H2O <=> S-Substituted L-cysteine + Glycine (R04951, EC 3.4.11.1). Catalysed by leucyl aminopeptidase: SULAZ_1415.
  NADP+ => NADPH. Isocitrate + NADP+ <=> 2-Oxoglutarate + CO2 + NADPH + H+ (R00267, EC 1.1.1.42). Catalysed by isocitrate dehydrogenase: SULAZ_0526.
  Putrescine => Spermidine. S-Adenosylmethioninamine + Putrescine <=> 5'-Methylthioadenosine + Spermidine (R01920, EC 2.5.1.16). Catalysed by spermidine synthase: speE (SULAZ_0709).
  Cadaverine => Aminopropylcadaverine. S-Adenosylmethioninamine + Cadaverine <=> 5'-Methylthioadenosine + Aminopropylcadaverine (R08359, EC 2.5.1.16). Catalysed by spermidine synthase: speE.
